Glyoxylate and dicarboxylate metabolism - Oenococcus alcoholitolerans
KEGG pathway oao00630
Organism: Oenococcus alcoholitolerans (Prokaryotes > Bacteria > Bacilli > Oenococcus)
Derived from the reference map by orthology, which does not show that the pathway is active here.
Only part of this genome's gene assignments is listed here.
Class: Metabolism > Carbohydrate metabolism

[Reactions]
Glycolaldehyde <=> Glycolate. Glycolaldehyde + NAD+ + H2O <=> Glycolate + NADH + H+ (R01333, EC 1.2.1.21). Catalysed by lactaldehyde dehydrogenase / glycolaldehyde dehydrogenase: aldA (ACKP2L_08285).
L-Glutamate => L-Glutamine. ATP + L-Glutamate + Ammonia <=> ADP + Orthophosphate + L-Glutamine (R00253, EC 6.3.1.2). Catalysed by glutamine synthetase: glnA (ACKP2L_04630).
